A KEGG organism pathway
Organism: Thalassobaculum sp. OXR-137 (Prokaryotes > Bacteria > Alphaproteobacteria > Thalassobaculum)
Projected from a reference pathway through KEGG orthologs, so not all of it need apply to this organism.

## Reaction sequence 1
Step 1: L-Glutamate => L-Glutamyl 5-phosphate. ATP + L-Glutamate <=> ADP + L-Glutamyl 5-phosphate (R00239, EC 2.7.2.11). Catalysed by glutamate 5-kinase: proB (T8K17_02570).
Step 2: L-Glutamyl 5-phosphate => L-Glutamate 5-semialdehyde. L-Glutamate 5-semialdehyde + Orthophosphate + NADP+ <=> L-Glutamyl 5-phosphate + NADPH + H+ (R03313, EC 1.2.1.41). Catalysed by glutamate-5-semialdehyde dehydrogenase: T8K17_02575.
Step 3: L-Glutamate 5-semialdehyde <=> (S)-1-Pyrroline-5-carboxylate. L-Glutamate 5-semialdehyde <=> (S)-1-Pyrroline-5-carboxylate + H2O (R03314). Non-enzymatic.
Step 4: (S)-1-Pyrroline-5-carboxylate <=> L-Proline. L-Proline + NADP+ <=> (S)-1-Pyrroline-5-carboxylate + NADPH + H+ (R01251, EC 1.5.1.2). Catalysed by pyrroline-5-carboxylate reductase: proC (T8K17_10420).

## Reaction sequence 2
Step 1: L-Proline => (S)-1-Pyrroline-5-carboxylate. L-Proline + Quinone <=> (S)-1-Pyrroline-5-carboxylate + Hydroquinone (R01253, EC 1.5.5.2). Catalysed by RHH-type transcriptional regulator, proline utilization regulon repressor / proline dehydrogenase / delta 1-pyrroline-5-carboxylate dehydrogenase: putA (T8K17_20525).
Step 2: (S)-1-Pyrroline-5-carboxylate <=> L-Glutamate 5-semialdehyde. L-Glutamate 5-semialdehyde <=> (S)-1-Pyrroline-5-carboxylate + H2O (R03314). Non-enzymatic.
Step 3: L-Glutamate 5-semialdehyde => L-Glutamate. L-Glutamate 5-semialdehyde + NADP+ + H2O <=> L-Glutamate + NADPH + H+ (R13148, EC 1.2.1.88). Catalysed by RHH-type transcriptional regulator, proline utilization regulon repressor / proline dehydrogenase / delta 1-pyrroline-5-carboxylate dehydrogenase: putA.

## Reaction sequence 3 (genes listed for only part of it)
Step 1: L-Arginine => Agmatine. Reaction R00566. No gene is listed for this step.
Step 2: Agmatine => Putrescine. Agmatine + H2O <=> Putrescine + Urea (R01157, EC 3.5.3.11). Catalysed by agmatinase: T8K17_04055.
Step 3: New starting compound: S-Adenosyl-L-methionine => S-Adenosylmethioninamine. S-Adenosyl-L-methionine + H+ <=> S-Adenosylmethioninamine + CO2 (R00178, EC 4.1.1.50). Catalysed by S-adenosylmethionine decarboxylase: speD (T8K17_09485).
Step 4: S-Adenosylmethioninamine + Putrescine => Spermidine. S-Adenosylmethioninamine + Putrescine <=> 5'-Methylthioadenosine + Spermidine (R01920, EC 2.5.1.16). Catalysed by spermidine synthase: speE (T8K17_09490).

## Further reactions
  N4-Acetylaminobutanal => 4-Acetamidobutanoate. N4-Acetylaminobutanal + NAD+ + H2O <=> 4-Acetamidobutanoate + NADH + H+ (R05050, EC 1.2.1.3). Catalysed by aldehyde dehydrogenase (NAD+): T8K17_07250, T8K17_17595.
  gamma-L-Glutamylputrescine => gamma-Glutamyl-gamma-aminobutyraldehyde. gamma-L-Glutamylputrescine + H2O + Oxygen <=> gamma-Glutamyl-gamma-aminobutyraldehyde + Ammonia + Hydrogen peroxide (R07415, EC 1.4.3.-). Catalysed by gamma-glutamylputrescine oxidase: T8K17_22165.
  (S)-1-Pyrroline-5-carboxylate <=> L-Proline. L-Proline + NAD+ <=> (S)-1-Pyrroline-5-carboxylate + NADH + H+ (R01248, EC 1.5.1.2). Catalysed by pyrroline-5-carboxylate reductase: proC.
  L-Ornithine => Putrescine. L-Ornithine <=> Putrescine + CO2 (R00670, EC 4.1.1.17). Catalysed by ornithine decarboxylase: T8K17_13055, T8K17_16450.
  4-Guanidinobutanamide => 4-Guanidinobutanoate. 4-Guanidinobutanamide + H2O <=> 4-Guanidinobutanoate + Ammonia (R03180, EC 3.5.1.4). Catalysed by amidase: T8K17_05795, T8K17_16770, T8K17_17055, T8K17_19260, T8K17_22485.
  Agmatine => N-Carbamoylputrescine. Agmatine + H2O <=> N-Carbamoylputrescine + Ammonia (R01416, EC 3.5.3.12). Catalysed by agmatine deiminase: aguA (T8K17_03970).
  N-Carbamoylputrescine => Putrescine. N-Carbamoylputrescine + H2O <=> Putrescine + CO2 + Ammonia (R01152, EC 3.5.1.53). Catalysed by N-carbamoylputrescine amidase: aguB (T8K17_22075).
  4-Aminobutyraldehyde => 4-Aminobutanoate. 4-Aminobutyraldehyde + NADP+ + H2O <=> 4-Aminobutanoate + NADPH + H+ (R01986, EC 1.2.1.3). Catalysed by aldehyde dehydrogenase (NAD+): T8K17_07250, T8K17_17595.
  4-Aminobutyraldehyde => 4-Aminobutanoate. 4-Aminobutyraldehyde + NAD+ + H2O <=> 4-Aminobutanoate + NADH + H+ (R02549, EC 1.2.1.3). Catalysed by aldehyde dehydrogenase (NAD+): T8K17_07250, T8K17_17595.
  Putrescine => 4-Aminobutyraldehyde. Putrescine + Pyruvate <=> 4-Aminobutyraldehyde + L-Alanine (R08714, EC 2.6.1.113). Catalysed by putrescine---pyruvate transaminase: T8K17_08105, T8K17_22130.
  Creatine => Urea + Sarcosine. Creatine + H2O <=> Sarcosine + Urea (R01566, EC 3.5.3.3). Catalysed by creatinase: T8K17_05570.
  Creatinine <=> Creatine. Creatinine + H2O <=> Creatine (R01884, EC 3.5.2.10). Catalysed by creatinine amidohydrolase: T8K17_14560, T8K17_16170.
  Creatinine => N-Methylhydantoin. Creatinine + H2O <=> N-Methylhydantoin + Ammonia (R02922, EC 3.5.4.21). Catalysed by cytosine/creatinine deaminase: T8K17_21285.
  N-Methylhydantoin <=> N-Carbamoylsarcosine. ATP + N-Methylhydantoin + 2 H2O <=> ADP + Orthophosphate + N-Carbamoylsarcosine (R03187, EC 3.5.2.14). Catalysed by N-methylhydantoinase A: T8K17_01705, T8K17_08875, T8K17_09000, T8K17_15010, T8K17_17845, T8K17_21360, T8K17_21905, T8K17_23245, T8K17_26015; N-methylhydantoinase B: T8K17_01700, T8K17_08865, T8K17_08995, T8K17_15005, T8K17_17840, T8K17_21365, T8K17_21900, T8K17_23240, T8K17_26020.
  L-Glutamate 5-semialdehyde => L-Glutamate. L-Glutamate 5-semialdehyde + NAD+ + H2O <=> L-Glutamate + NADH + H+ (R00245, EC 1.2.1.88). Catalysed by RHH-type transcriptional regulator, proline utilization regulon repressor / proline dehydrogenase / delta 1-pyrroline-5-carboxylate dehydrogenase: putA.
  (S)-1-Pyrroline-5-carboxylate => L-Glutamate. (S)-1-Pyrroline-5-carboxylate + NAD+ + 2 H2O <=> L-Glutamate + NADH + H+ (R00707, EC 1.2.1.88). Catalysed by RHH-type transcriptional regulator, proline utilization regulon repressor / proline dehydrogenase / delta 1-pyrroline-5-carboxylate dehydrogenase: putA.
  L-1-Pyrroline-3-hydroxy-5-carboxylate => Hydroxyproline. Hydroxyproline + NAD+ <=> L-1-Pyrroline-3-hydroxy-5-carboxylate + NADH + H+ (R03291, EC 1.5.1.2). Catalysed by pyrroline-5-carboxylate reductase: proC.
  L-1-Pyrroline-3-hydroxy-5-carboxylate => Hydroxyproline. Hydroxyproline + NADP+ <=> L-1-Pyrroline-3-hydroxy-5-carboxylate + NADPH + H+ (R03293, EC 1.5.1.2). Catalysed by pyrroline-5-carboxylate reductase: proC.
  L-4-Hydroxyglutamate semialdehyde => L-erythro-4-Hydroxyglutamate. L-erythro-4-Hydroxyglutamate + NADH + H+ <=> L-4-Hydroxyglutamate semialdehyde + NAD+ + H2O (R05051, EC 1.2.1.88). Catalysed by RHH-type transcriptional regulator, proline utilization regulon repressor / proline dehydrogenase / delta 1-pyrroline-5-carboxylate dehydrogenase: putA.
  L-erythro-4-Hydroxyglutamate => (4R)-4-Hydroxy-2-oxoglutarate. L-erythro-4-Hydroxyglutamate + 2-Oxoglutarate <=> (4R)-4-Hydroxy-2-oxoglutarate + L-Glutamate (R05052, EC 2.6.1.1). Catalysed by aspartate aminotransferase: T8K17_11640.
  L-erythro-4-Hydroxyglutamate => (4R)-4-Hydroxy-2-oxoglutarate. D-Aspartate + (4R)-4-Hydroxy-2-oxoglutarate <=> Oxaloacetate + L-erythro-4-Hydroxyglutamate (R05053, EC 2.6.1.21). Catalysed by D-alanine transaminase: dat (T8K17_18295).
  L-1-Pyrroline-3-hydroxy-5-carboxylate => L-erythro-4-Hydroxyglutamate. L-1-Pyrroline-3-hydroxy-5-carboxylate + NAD+ + 2 H2O <=> L-erythro-4-Hydroxyglutamate + NADH + H+ (R04444, EC 1.2.1.88). Catalysed by RHH-type transcriptional regulator, proline utilization regulon repressor / proline dehydrogenase / delta 1-pyrroline-5-carboxylate dehydrogenase: putA.
  L-1-Pyrroline-3-hydroxy-5-carboxylate => L-erythro-4-Hydroxyglutamate. L-1-Pyrroline-3-hydroxy-5-carboxylate + NADP+ + 2 H2O <=> L-erythro-4-Hydroxyglutamate + NADPH + H+ (R04445, EC 1.2.1.88). Catalysed by RHH-type transcriptional regulator, proline utilization regulon repressor / proline dehydrogenase / delta 1-pyrroline-5-carboxylate dehydrogenase: putA.
  Peptide => L-Proline. Peptide + H2O <=> L-Proline + Peptide (R00135, EC 3.4.11.5). Catalysed by proline iminopeptidase: pip (T8K17_23920).
  trans-3-Hydroxy-L-proline => 1-Pyrroline-2-carboxylate. trans-3-Hydroxy-L-proline <=> 1-Pyrroline-2-carboxylate + H2O (R04374, EC 4.2.1.77). Catalysed by trans-L-3-hydroxyproline dehydratase: T8K17_16140.

The pathway described above: Arginine and proline metabolism - Thalassobaculum sp. OXR-137
KEGG pathway thar00330
Class: Metabolism > Amino acid metabolism

## Modules complete in this genome
  Proline biosynthesis, glutamate => proline (M00015)
  Proline degradation, proline => glutamate (M00970)
